EMBL GEMs Labrenzia aggregata RMAR6 6: PHAs Metabolism
Organism: Labrenzia aggregata RMAR6 6
24 reactions and 3 genes.
The model file names no subsystems; reactions are grouped by the subsystem or pathway that their identifiers have in BiGG, VMH, KEGG or MetaCyc, so a group may be only a fragment of its pathway.

- (R)-3-Hydroxydecanoyl-[acyl-carrier protein] + CoA <-> Acyl carrier protein + (R)-Hydroxydecanoyl-CoA in the cytosol. 3 Hydroxyacyl ACPCoA Transacylase, encoded by WP_023001072.1.
- (R)-3-Hydroxydodecanoyl-[acyl-carrier protein] + CoA <-> Acyl carrier protein + (R)-3-Hydroxydodecanoyl-CoA in the cytosol. 3 Hydroxyacyl ACPCoA Transacylase, encoded by WP_023001072.1.
- (R)-3-Hydroxytetradecanoyl-[acyl-carrier protein] + CoA <-> Acyl carrier protein + (R)-3-hydroxytetradecanoyl-coa in the cytosol. 3 Hydroxyacyl ACPCoA Transacylase, encoded by WP_023001072.1.
- (R)-3-Hydroxyhexanoyl-[acyl-carrier protein] + CoA <-> Acyl carrier protein + (R)-Hydroxyhexanoyl-CoA in the cytosol. 3 Hydroxyacyl ACPCoA Transacylase, encoded by WP_023001072.1.
- (R)-3-Hydroxyoctanoyl-[acyl-carrier protein] + CoA <-> Acyl carrier protein + (R)-Hydroxyoctanoyl-CoA in the cytosol. 3 Hydroxyacyl ACPCoA Transacylase, encoded by WP_023001072.1.
- (R)-Hydroxyoctanoyl-CoA + Medium-chain length Polyhydroxyalkanoate growing. -> CoA + C8:0-Medium-chain length Polyhydroxyalkanoate. in the cytosol. PHAPC80, encoded by WP_077293010.1.
- CoA + C8:0-Medium-chain length Polyhydroxyalkanoate. -> (R)-Hydroxyoctanoyl-CoA + Medium-chain length Polyhydroxyalkanoate growing. in the cytosol. DPHAPC80, no gene assigned.
- 3-Oxooctanoyl-CoA + H+ + NADPH <-> NADP+ + (R)-Hydroxyoctanoyl-CoA in the cytosol. 3R  3 Hydroxyacyl CoANADP oxidoreductase (EC 1.1.1.36), encoded by WP_077291425.1.
- (R)-Hydroxydecanoyl-CoA + Medium-chain length Polyhydroxyalkanoate growing. -> CoA + C10:0-Medium-chain length Polyhydroxyalkanoate. in the cytosol. PHAPC100, encoded by WP_077293010.1.
- CoA + C10:0-Medium-chain length Polyhydroxyalkanoate. -> (R)-Hydroxydecanoyl-CoA + Medium-chain length Polyhydroxyalkanoate growing. in the cytosol. DPHAPC100, no gene assigned.
- 3-Oxodecanoyl-CoA + H+ + NADPH <-> NADP+ + (R)-Hydroxydecanoyl-CoA in the cytosol. 3R  3 Hydroxyacyl CoANADP oxidoreductase (EC 1.1.1.36), encoded by WP_077291425.1.
- (R)-3-Hydroxydodecanoyl-CoA + Medium-chain length Polyhydroxyalkanoate growing. -> CoA + C12:0-Medium-chain length Polyhydroxyalkanoate. in the cytosol. PHAPC120, encoded by WP_077293010.1.
- CoA + C12:0-Medium-chain length Polyhydroxyalkanoate. -> (R)-3-Hydroxydodecanoyl-CoA + Medium-chain length Polyhydroxyalkanoate growing. in the cytosol. DPHAPC120, no gene assigned.
- 3-Oxododecanoyl-CoA + H+ + NADPH <-> NADP+ + (R)-3-Hydroxydodecanoyl-CoA in the cytosol. R  Hydroxyacyl CoANADP oxidoreductase, encoded by WP_077291425.1.
- (R)-Hydroxydodecanoyl-5-en-CoA + Medium-chain length Polyhydroxyalkanoate growing. -> CoA + C12:1-Medium-chain length Polyhydroxyalkanoate. in the cytosol. PHAPC121, encoded by WP_077293010.1.
- CoA + C12:1-Medium-chain length Polyhydroxyalkanoate. -> (R)-Hydroxydodecanoyl-5-en-CoA + Medium-chain length Polyhydroxyalkanoate growing. in the cytosol. DPHAPC121, no gene assigned.
- (R)-3-hydroxytetradecanoyl-coa + Medium-chain length Polyhydroxyalkanoate growing. -> CoA + C14:0-Medium-chain length Polyhydroxyalkanoate. in the cytosol. PHAPC140, encoded by WP_077293010.1.
- CoA + C14:0-Medium-chain length Polyhydroxyalkanoate. -> (R)-3-hydroxytetradecanoyl-coa + Medium-chain length Polyhydroxyalkanoate growing. in the cytosol. DPHAPC140, no gene assigned.
- 3-Oxotetradecanoyl-CoA + H+ + NADPH <-> NADP+ + (R)-3-hydroxytetradecanoyl-coa in the cytosol. 3R  3 Hydroxyacyl CoANADP oxidoreductase (EC 1.1.1.36), encoded by WP_077291425.1.
- (R)-3-hydroxy-cis-myristol-7-eoyl-CoA + Medium-chain length Polyhydroxyalkanoate growing. -> CoA + C14:1-Medium-chain length Polyhydroxyalkanoate. in the cytosol. PHAPC141, encoded by WP_077293010.1.
- CoA + C14:1-Medium-chain length Polyhydroxyalkanoate. -> (R)-3-hydroxy-cis-myristol-7-eoyl-CoA + Medium-chain length Polyhydroxyalkanoate growing. in the cytosol. DPHAPC141, no gene assigned.
- (R)-Hydroxyhexanoyl-CoA + Medium-chain length Polyhydroxyalkanoate growing. -> CoA + C6:0-Medium-chain length Polyhydroxyalkanoate in the cytosol. PHAPC60, encoded by WP_077293010.1.
- CoA + C6:0-Medium-chain length Polyhydroxyalkanoate -> (R)-Hydroxyhexanoyl-CoA + Medium-chain length Polyhydroxyalkanoate growing. in the cytosol. DPHAPC60, no gene assigned.
- 3-Oxohexanoyl-CoA + H+ + NADPH <-> NADP+ + (R)-Hydroxyhexanoyl-CoA in the cytosol. 3R  3 Hydroxyacyl CoANADP oxidoreductase (EC 1.1.1.36), encoded by WP_077291425.1.

Genes: WP_023001072.1, WP_077293010.1, WP_077291425.1